LPS lipid A biosynthesis in Mucisphaera calidilacus

Class: Bacterial outer membrane biogenesis. Proteins placed by automatic annotation (unreviewed entries).

Member: UDP-3-O-(3-hydroxymyristoyl)glucosamine N-acyltransferase (EC 2.3.1.191). Genes: lpxD (Pan265_27560, A0A518C0Z7)
  a UDP-3-O-[(3R)-3-hydroxyacyl]-alpha-D-glucosamine + a (3R)-hydroxyacyl-[ACP] = a UDP-2-N,3-O-bis[(3R)-3-hydroxyacyl]-alpha-D-glucosamine + holo-[ACP] + H(+) [RHEA:53836]
